Heme O biosynthesis in Frateuria terrea

Class: Porphyrin-containing compound metabolism. Proteins placed by automatic annotation (unreviewed entries).

Sub-pathway: heme O from protoheme
Step 1 of 1: heme o synthase (EC 2.5.1.141). Genes: cyoE (SAMN04487997_2721, A0A1H6X2G5)
  heme b + (2E,6E)-farnesyl diphosphate + H2O = Fe(II)-heme o + diphosphate [RHEA:28070]
